superpathway of L-isoleucine biosynthesis I

Organism: Linum usitatissimum
Source: FlaxCyc enzyme list, placed on PMN pathways by enzyme name (computationally predicted pathway/genome database)

Identifier: PWY-3001
Pathway class: L-isoleucine Biosynthesis
Sub-pathways: L-isoleucine biosynthesis I (from threonine); L-threonine biosynthesis; L-homoserine biosynthesis; L-aspartate biosynthesis
Linked pathways: oxaloacetate -> TCA cycle I (prokaryotic)
Evidence in the reference record: computational

Summary (from the reference record of this pathway):
In AraCyc: This pathway has been computationally predicted to exist in Arabidopsis thaliana and has been filtered through a preliminary screen of human curation, during which it was assessed, based on various cues found in the literature (e.g.: chemical compounds found in Arabidopsis; mention of pathway/reactions), that the pathway might be relevant in Arabidopsis. Nevertheless, its existence in Arabidopsis requires to be experimentally ascertained. Further curation will ensue to confirm the first pass of validation.

Steps:
[L-aspartate biosynthesis]
1. oxaloacetate + L-glutamate <=> L-aspartate + 2-oxoglutarate (EC 2.6.1.1; ASPAMINOTRANS-RXN)
   enzyme: aspartate transaminase, encoded by LUS10015023.G, LUS10020720.G, LUS10025252.G, LUS10029796.G, LUS10011101.G, LUS10022137.G, LUS10043222.G, LUS10000181.G, LUS10032388.G, LUS10023080.G, LUS10001753.G, LUS10001938.G, LUS10038899.G
[L-homoserine biosynthesis]
2. L-aspartate + ATP => L-aspartyl-4-phosphate + ADP (EC 2.7.2.4; ASPARTATEKIN-RXN)
   enzyme: aspartate kinase, encoded by LUS10030339.G, LUS10012568.G, LUS10041071.G, LUS10041523.G
3. L-aspartyl-4-phosphate + NADPH + H+ <=> L-aspartate 4-semialdehyde + phosphate + NADP+ (EC 1.2.1.11; ASPARTATE-SEMIALDEHYDE-DEHYDROGENASE-RXN)
   enzyme: aspartate-semialdehyde dehydrogenase, encoded by LUS10030759.G, LUS10013239.G
4. L-aspartate 4-semialdehyde + NAD(P)H + H+ => L-homoserine + NAD(P)+ (EC 1.1.1.3; HOMOSERDEHYDROG-RXN)
   enzyme: homoserine dehydrogenase, encoded by LUS10030339.G, LUS10003073.G, LUS10034077.G, LUS10041071.G
[L-threonine biosynthesis]
5. L-homoserine + ATP => H+ + O-phospho-L-homoserine + ADP (EC 2.7.1.39; HOMOSERKIN-RXN)
   enzyme: homoserine kinase, encoded by LUS10022990.G, LUS10001387.G
6. O-phospho-L-homoserine + H2O => phosphate + L-threonine (EC 4.2.3.1; THRESYN-RXN)
   enzyme: threonine synthase, encoded by LUS10008462.G, LUS10003316.G, LUS10003317.G
[L-isoleucine biosynthesis I (from threonine)]
7. L-threonine => (Z)-2-aminobutenoate + H2O (RXN-15122)
   enzyme: threonine deaminase, encoded by LUS10027728.G, LUS10014390.G, LUS10023884.G, LUS10005369.G, LUS10020520.G
8. (Z)-2-aminobutenoate => 2-iminobutanoate (RXN-15121; spontaneous)
9. 2-iminobutanoate + H2O => 2-oxobutanoate + ammonium (EC 3.5.99.10; RXN-15123; spontaneous)
   follows step 7
10. H+ + pyruvate + 2-oxobutanoate => (S)-2-aceto-2-hydroxybutanoate + CO2 (EC 2.2.1.6; ACETOOHBUTSYN-RXN)
   no enzyme is linked to this step in the database
   follows step 7
11. H+ + (S)-2-aceto-2-hydroxybutanoate + NADPH => (R)-2,3-dihydroxy-3-methylpentanoate + NADP+ (EC 1.1.1.86; ACETOOHBUTREDUCTOISOM-RXN)
   no enzyme is linked to this step in the database
12. (R)-2,3-dihydroxy-3-methylpentanoate => (3S)-3-methyl-2-oxopentanoate + H2O (EC 4.2.1.9; DIHYDROXYMETVALDEHYDRAT-RXN)
   no enzyme is linked to this step in the database
13. L-glutamate + (3S)-3-methyl-2-oxopentanoate => L-isoleucine + 2-oxoglutarate (EC 2.6.1.42; BRANCHED-CHAINAMINOTRANSFERILEU-RXN)
   no enzyme is linked to this step in the database

Genes (31): LUS10015023.G, LUS10020720.G, LUS10025252.G, LUS10029796.G, LUS10011101.G, LUS10022137.G, LUS10043222.G, LUS10000181.G, LUS10032388.G, LUS10023080.G, LUS10001753.G, LUS10001938.G, LUS10038899.G, LUS10030339.G, LUS10012568.G, LUS10041071.G, LUS10041523.G, LUS10030759.G, LUS10013239.G, LUS10003073.G, LUS10034077.G, LUS10022990.G, LUS10001387.G, LUS10008462.G, LUS10003316.G, LUS10003317.G, LUS10027728.G, LUS10014390.G, LUS10023884.G, LUS10005369.G, LUS10020520.G
